Pathway: Phenylalanine, tyrosine and tryptophan biosynthesis - Chitinophaga agri
KEGG pathway chih00400
Organism: Chitinophaga agri (Prokaryotes > Bacteria > Bacteroidota > Chitinophaga)
Projected from a reference pathway through KEGG orthologs, so not all of it need apply to this organism.
Class: Metabolism > Amino acid metabolism

Tryptophan biosynthesis, chorismate => tryptophan (module M00023, complete in this genome):
(1) Chorismate => Anthranilate. Chorismate + Ammonia <=> Anthranilate + Pyruvate + H2O (R00985, EC 4.1.3.27). Catalysed by anthranilate synthase component I: GWR21_24520; anthranilate synthase component II: GWR21_24525. Alternatively: Chorismate + L-Glutamine <=> Anthranilate + Pyruvate + L-Glutamate (R00986, EC 4.1.3.27). Catalysed by anthranilate synthase component I: GWR21_24520; anthranilate synthase component II: GWR21_24525.
(2) Anthranilate <=> N-(5-Phospho-D-ribosyl)anthranilate. N-(5-Phospho-D-ribosyl)anthranilate + Diphosphate <=> Anthranilate + 5-Phospho-alpha-D-ribose 1-diphosphate (R01073, EC 2.4.2.18). Catalysed by anthranilate phosphoribosyltransferase: trpD (GWR21_24530).
(3) N-(5-Phospho-D-ribosyl)anthranilate <=> 1-(2-Carboxyphenylamino)-1-deoxy-D-ribulose 5-phosphate (R03509, EC 5.3.1.24). Catalysed by phosphoribosylanthranilate isomerase: GWR21_24540.
(4) 1-(2-Carboxyphenylamino)-1-deoxy-D-ribulose 5-phosphate <=> Indoleglycerol phosphate. 1-(2-Carboxyphenylamino)-1-deoxy-D-ribulose 5-phosphate <=> Indoleglycerol phosphate + CO2 + H2O (R03508, EC 4.1.1.48). Catalysed by indole-3-glycerol phosphate synthase: trpC (GWR21_24535).
(5) Indoleglycerol phosphate <=> L-Tryptophan. L-Serine + Indoleglycerol phosphate <=> L-Tryptophan + D-Glyceraldehyde 3-phosphate + H2O (R02722, EC 4.2.1.20). Catalysed by tryptophan synthase alpha chain: GWR21_24550; tryptophan synthase beta chain: trpB (GWR21_24545).

Shikimate pathway, phosphoenolpyruvate + erythrose-4P => chorismate (module M00022, partly present):
(1) Phosphoenolpyruvate + D-Erythrose 4-phosphate => 2-Dehydro-3-deoxy-D-arabino-heptonate 7-phosphate. Reaction R01826. No gene is listed for this step.
(2) 2-Dehydro-3-deoxy-D-arabino-heptonate 7-phosphate => 3-Dehydroquinate. 2-Dehydro-3-deoxy-D-arabino-heptonate 7-phosphate <=> 3-Dehydroquinate + Orthophosphate (R03083, EC 4.2.3.4). Catalysed by 3-dehydroquinate synthase: GWR21_15665, aroB (GWR21_25120).
(3) 3-Dehydroquinate <=> 3-Dehydroshikimate. 3-Dehydroquinate <=> 3-Dehydroshikimate + H2O (R03084, EC 4.2.1.10). Catalysed by 3-dehydroquinate dehydratase II: aroQ (GWR21_26980).
(4) 3-Dehydroshikimate <=> Shikimate. Reaction R02413. No gene is listed for this step.
(5) Shikimate => Shikimate 3-phosphate. ATP + Shikimate <=> ADP + Shikimate 3-phosphate (R02412, EC 2.7.1.71). Catalysed by shikimate kinase: GWR21_11080.
(6) Shikimate 3-phosphate <=> 5-O-(1-Carboxyvinyl)-3-phosphoshikimate. Phosphoenolpyruvate + Shikimate 3-phosphate <=> Orthophosphate + 5-O-(1-Carboxyvinyl)-3-phosphoshikimate (R03460, EC 2.5.1.19). Catalysed by 3-phosphoshikimate 1-carboxyvinyltransferase: aroA (GWR21_25125).
(7) 5-O-(1-Carboxyvinyl)-3-phosphoshikimate => Chorismate. 5-O-(1-Carboxyvinyl)-3-phosphoshikimate <=> Chorismate + Orthophosphate (R01714, EC 4.2.3.5). Catalysed by chorismate synthase: GWR21_25130.

Phenylalanine biosynthesis, chorismate => phenylpyruvate => phenylalanine (module M00024, partly present):
(1) Chorismate <=> Prephenate (R01715, EC 5.4.99.5). Catalysed by chorismate mutase: GWR21_25115.
(2) Prephenate => Phenylpyruvate. Prephenate <=> Phenylpyruvate + H2O + CO2 (R01373, EC 4.2.1.51). Catalysed by prephenate dehydratase: GWR21_25100.
(3) Phenylpyruvate <=> L-Phenylalanine. L-Phenylalanine + 2-Oxoglutarate <=> Phenylpyruvate + L-Glutamate (R00694, EC 2.6.1.1, 2.6.1.9). Catalysed by aspartate aminotransferase: GWR21_11025, GWR21_18705, GWR21_23640; histidinol-phosphate aminotransferase: GWR21_16265, hisC (GWR21_24510).

Tyrosine biosynthesis, chorismate => HPP => tyrosine (module M00025, partly present):
(1) Chorismate <=> Prephenate. Reaction R01715 (GWR21_25115), as in step 1 of module M00024.
(2) Prephenate <=> 3-(4-Hydroxyphenyl)pyruvate. Prephenate + NAD+ <=> 3-(4-Hydroxyphenyl)pyruvate + CO2 + NADH + H+ (R01728, EC 1.3.1.12). Catalysed by prephenate dehydrogenase: GWR21_25110.
(3) 3-(4-Hydroxyphenyl)pyruvate <=> L-Tyrosine. L-Tyrosine + 2-Oxoglutarate <=> 3-(4-Hydroxyphenyl)pyruvate + L-Glutamate (R00734, EC 2.6.1.1, 2.6.1.9). Catalysed by aspartate aminotransferase: GWR21_11025, GWR21_18705, GWR21_23640; histidinol-phosphate aminotransferase: GWR21_16265, hisC.

Further reactions:
  L-Arogenate => L-Phenylalanine. L-Arogenate <=> L-Phenylalanine + H2O + CO2 (R00691, EC 4.2.1.51). Catalysed by prephenate dehydratase: GWR21_25100.
  Indoleglycerol phosphate <=> Indole. Indoleglycerol phosphate <=> Indole + D-Glyceraldehyde 3-phosphate (R02340, EC 4.2.1.20). Catalysed by tryptophan synthase alpha chain: GWR21_24550; tryptophan synthase beta chain: trpB.
  Indole => L-Tryptophan. L-Serine + Indole <=> L-Tryptophan + H2O (R00674, EC 4.2.1.20). Catalysed by tryptophan synthase alpha chain: GWR21_24550; tryptophan synthase beta chain: trpB.

Modules complete in this genome:
  Tryptophan biosynthesis, chorismate => tryptophan (M00023)
